# Styrene degradation - Salinigranum rubrum
KEGG pathway srub00643
Organism: Salinigranum rubrum (Prokaryotes > Archaea > Methanobacteriota > Salinigranum)
Derived from the reference map by orthology, which does not show that the pathway is active here.
Class: Metabolism > Xenobiotics biodegradation and metabolism

Reactions
* Acrylic acid => Propenoyl-CoA. Acetyl-CoA + Acrylic acid <=> Acetate + Propenoyl-CoA (R05509, EC 2.8.3.12). Catalysed by glutaconate CoA-transferase, subunit A: C2R22_17750; glutaconate CoA-transferase, subunit B: C2R22_17755.
* Acrylamide => Acrylic acid. Acrylic acid + Ammonia <=> Acrylamide + H2O (R05551, EC 3.5.1.4). Catalysed by amidase: C2R22_00885, C2R22_20285, C2R22_03220.
* 3-Vinylcatechol => 2-Hydroxy-6-oxoocta-2,4,7-trienoate. 3-Vinylcatechol + Oxygen <=> 2-Hydroxy-6-oxoocta-2,4,7-trienoate (R05404, EC 1.13.11.2). Catalysed by catechol 2,3-dioxygenase: C2R22_04815.
* 2-Phenylacetamide => Phenylacetic acid. 2-Phenylacetamide + H2O <=> Phenylacetic acid + Ammonia (R02540, EC 3.5.1.4). Catalysed by amidase: C2R22_00885, C2R22_20285, C2R22_03220.
